Regulon: Cagra.1535s0018 targets
Species: Capsella grandiflora
Database: PlantRegMap
Method: promoter motif matches that lie in conserved elements or pass the FunTFBS conservation filter

Targets with a functional binding site (FunTFBS) (8):
Cagra.0483s0079, Cagra.0562s0016, Cagra.14002s0002, Cagra.15036s0037, Cagra.2406s0001, Cagra.3166s0046, Cagra.4395s0015, Cagra.4894s0034

Targets with a motif in a conserved element (50):
Cagra.0645s0009, Cagra.3373s0023, Cagra.0094s0025, Cagra.3132s0002, Cagra.1655s0027, Cagra.0434s0024, Cagra.16778s0005, Cagra.0891s0040, Cagra.2438s0036, Cagra.4923s0007, Cagra.0716s0002, Cagra.10427s0033, Cagra.4243s0022, Cagra.0932s0015, Cagra.2197s0004, Cagra.10840s0012, Cagra.1671s0210, Cagra.18121s0002, Cagra.0316s0027, Cagra.6420s0004, Cagra.10399s0009, Cagra.0824s0064, Cagra.0026s0079, Cagra.0114s0003, Cagra.8346s0003,
Cagra.4214s0001, Cagra.1642s0081, Cagra.0114s0040, Cagra.1742s0008, Cagra.3954s0013, Cagra.4923s0006, Cagra.6664s0002, Cagra.0434s0051, Cagra.10427s0025, Cagra.16070s0002, Cagra.0605s0018, Cagra.0434s0050, Cagra.0824s0013, Cagra.2418s0029, Cagra.0239s0022, Cagra.1113s0002, Cagra.1822s0017, Cagra.2175s0039, Cagra.0568s0114, Cagra.0056s0012, Cagra.0062s0034, Cagra.0248s0092, Cagra.2252s0001, Cagra.2438s0037, Cagra.3356s0031
